Organism: Staphylococcus carnosus subsp. carnosus TM300. Proteins placed by automatic annotation (unreviewed entries).

Member: UDP-N-acetylmuramoyl-tripeptide--D-alanyl-D-alanine ligase (EC 6.3.2.10). Genes: murF (Sca_1582, B9DMH0)
  UDP-N-acetyl-alpha-D-muramoyl-L-alanyl-gamma-D-glutamyl-L-lysine + D-alanyl-D-alanine + ATP = UDP-N-acetyl-alpha-D-muramoyl-L-alanyl-gamma-D-glutamyl-L-lysyl-D-alanyl-D-alanine + ADP + phosphate + H(+) [RHEA:16085]
Member: UDP-N-acetylmuramoyl-L-alanyl-D-glutamate--L-lysine ligase (EC 6.3.2.7). Genes: murE (Sca_0621, B9DQ99)
  UDP-N-acetyl-alpha-D-muramoyl-L-alanyl-D-glutamate + L-lysine + ATP = UDP-N-acetyl-alpha-D-muramoyl-L-alanyl-gamma-D-glutamyl-L-lysine + ADP + phosphate + H(+) [RHEA:17969]
Member: UDP-N-acetylglucosamine 1-carboxyvinyltransferase (EC 2.5.1.7). Genes: murA (Sca_1627, B9DMD7), murA (Sca_1603, B9DMG6)
  phosphoenolpyruvate + UDP-N-acetyl-alpha-D-glucosamine = UDP-N-acetyl-3-O-(1-carboxyvinyl)-alpha-D-glucosamine + phosphate [RHEA:18681]
Member: peptidoglycan glycosyltransferase (EC 2.4.99.28). Genes: mgt (Sca_1447, B9DMW3)
  [GlcNAc-(1->4)-Mur2Ac(oyl-L-Ala-gamma-D-Glu-L-Lys-D-Ala-D-Ala)](n)-di-trans,octa-cis-undecaprenyl diphosphate + beta-D-GlcNAc-(1->4)-Mur2Ac(oyl-L-Ala-gamma-D-Glu-L-Lys-D-Ala-D-Ala)-di-trans,octa-cis-undecaprenyl diphosphate = [GlcNAc-(1->4)-Mur2Ac(oyl-L-Ala-gamma-D-Glu-L-Lys-D-Ala-D-Ala)](n+1)-di-trans,octa-cis-undecaprenyl diphosphate + di-trans,octa-cis-undecaprenyl diphosphate + H(+) [RHEA:23708]
Member: lipid II isoglutaminyl synthase (glutamine-hydrolyzing) (EC 6.3.5.13); glutaminase (EC 3.5.1.2). Genes: gatD (Sca_1464, B9DMV5)
  beta-D-GlcNAc-(1->4)-Mur2Ac(oyl-L-Ala-gamma-D-Glu-L-Lys-D-Ala-D-Ala)-di-trans,octa-cis-undecaprenyl diphosphate + L-glutamine + ATP + H2O = beta-D-GlcNAc-(1->4)-Mur2Ac(oyl-L-Ala-D-isoglutaminyl-L-Lys-D-Ala-D-Ala)-di-trans,octa-cis-undecaprenyl diphosphate + L-glutamate + ADP + phosphate + H(+) [RHEA:57928]
  L-glutamine + H2O = L-glutamate + NH4(+) [RHEA:15889]
Member: lipid II isoglutaminyl synthase (glutamine-hydrolyzing) (EC 6.3.5.13). Genes: murT (Sca_1465, B9DMU4)
  beta-D-GlcNAc-(1->4)-Mur2Ac(oyl-L-Ala-gamma-D-Glu-L-Lys-D-Ala-D-Ala)-di-trans,octa-cis-undecaprenyl diphosphate + L-glutamine + ATP + H2O = beta-D-GlcNAc-(1->4)-Mur2Ac(oyl-L-Ala-D-isoglutaminyl-L-Lys-D-Ala-D-Ala)-di-trans,octa-cis-undecaprenyl diphosphate + L-glutamate + ADP + phosphate + H(+) [RHEA:57928]
  beta-D-GlcNAc-(1->4)-Mur2Ac(oyl-L-Ala-gamma-D-O-P-Glu-L-Lys-D-Ala-D-Ala)-di-trans,octa-cis-undecaprenyl diphosphate + NH4(+) = beta-D-GlcNAc-(1->4)-Mur2Ac(oyl-L-Ala-D-isoglutaminyl-L-Lys-D-Ala-D-Ala)-di-trans,octa-cis-undecaprenyl diphosphate + phosphate + H(+) [RHEA:57932]
  beta-D-GlcNAc-(1->4)-Mur2Ac(oyl-L-Ala-gamma-D-Glu-L-Lys-D-Ala-D-Ala)-di-trans,octa-cis-undecaprenyl diphosphate + ATP = beta-D-GlcNAc-(1->4)-Mur2Ac(oyl-L-Ala-gamma-D-O-P-Glu-L-Lys-D-Ala-D-Ala)-di-trans,octa-cis-undecaprenyl diphosphate + ADP [RHEA:59488]

Pathway: peptidoglycan biosynthesis (cell wall biogenesis) in Staphylococcus carnosus subsp. carnosus TM300.
